Protoporphyrin-IX biosynthesis in Psychrobacter sanguinis

Class: Porphyrin-containing compound metabolism. Proteins placed by automatic annotation (unreviewed entries).

Sub-pathway: 5-aminolevulinate from L-glutamyl-tRNA(Glu)
Step 1 of 2: glutamyl-tRNA reductase (EC 1.2.1.70). Genes: hemA (GB996_01760, A0A844LZ52)
  (S)-4-amino-5-oxopentanoate + tRNA(Glu) + NADP(+) = L-glutamyl-tRNA(Glu) + NADPH + H(+) [RHEA:12344]
Step 2 of 2: glutamate-1-semialdehyde 2,1-aminomutase (EC 5.4.3.8). Genes: hemL (GB996_01670, A0A844LXP2)
  (S)-4-amino-5-oxopentanoate = 5-aminolevulinate [RHEA:14265]

Sub-pathway: coproporphyrinogen-III from 5-aminolevulinate
Step 1 of 4: porphobilinogen synthase (EC 4.2.1.24). Genes: hemB (GB996_10575, A0A844M2Q4)
  2 5-aminolevulinate = porphobilinogen + 2 H2O + H(+) [RHEA:24064]
Step 2 of 4: hydroxymethylbilane synthase (EC 2.5.1.61). Genes: hemC (GB996_07460, A0A844M1G3)
  4 porphobilinogen + H2O = hydroxymethylbilane + 4 NH4(+) [RHEA:13185]
Step 4 of 4: uroporphyrinogen decarboxylase (EC 4.1.1.37). Genes: hemE (GB996_04920, A0A844M032)
  uroporphyrinogen III + 4 H(+) = coproporphyrinogen III + 4 CO2 [RHEA:19865]

Sub-pathway: protoporphyrinogen-IX from coproporphyrinogen-III (AdoMet route)
Step 1 of 1: coproporphyrinogen dehydrogenase (EC 1.3.98.3). Genes: hemN (GB996_06955, A0A844M179)
  coproporphyrinogen III + 2 S-adenosyl-L-methionine = protoporphyrinogen IX + 2 5'-deoxyadenosine + 2 L-methionine + 2 CO2 [RHEA:15425]

Sub-pathway: protoporphyrinogen-IX from coproporphyrinogen-III (O2 route)
Step 1 of 1: coproporphyrinogen oxidase (EC 1.3.3.3). Genes: hemF (GB996_01260, A0A844LXJ4)
  coproporphyrinogen III + O2 + 2 H(+) = protoporphyrinogen IX + 2 CO2 + 2 H2O [RHEA:18257]

Sub-pathway: protoporphyrin-IX from protoporphyrinogen-IX
Step 1 of 1. Genes: hemJ (GB996_07750, A0A844M1Y9)
  protoporphyrinogen IX + 3 A = protoporphyrin IX + 3 AH2 [RHEA:62000]
